Organism: Tripterygium wilfordii
Source: MapMan bin assignment (PLAZA 5.0)

Genes assigned to this bin (2):
- TWI15G1087
- TWI63G0823

MapMan bin: Protein translocation > nucleus > nucleocytoplasmic transport > nuclear pore complex (NPC) > nuclear basket > nucleoporin (NUP1/NUP136)
Identifier: 23.5.1.1.5.3
Parent bin: Protein translocation > nucleus > nucleocytoplasmic transport > nuclear pore complex (NPC) > nuclear basket
